# Protein biosynthesis > cytosolic ribosome > small subunit (SSU) > SSU proteome > RPS24 component

Organism: Cyanidioschyzon merolae
Source: MapMan bin assignment (Mercator4 X4, Ensembl Plants 39)

Genes assigned to this bin (1):
- CYME_CMA114C (40S ribosomal protein S24)

Identifier: 17.1.2.1.25
Parent bin: Protein biosynthesis > cytosolic ribosome > small subunit (SSU) > SSU proteome
